One subsystem of EMBL GEMs Salinisphaera shabanensis E1L3A, a genome-scale metabolic model of Salinisphaera shabanensis E1L3A: 24 reactions and 3 genes.
The model file names no subsystems; reactions are grouped by the subsystem or pathway that their identifiers have in BiGG, VMH, KEGG or MetaCyc, so a group may be only a fragment of its pathway.

- (R)-3-Hydroxydecanoyl-[acyl-carrier protein] + CoA ⇌ Acyl carrier protein + (R)-Hydroxydecanoyl-CoA in the cytosol. 3 Hydroxyacyl ACPCoA Transacylase, no gene assigned.
- (R)-3-Hydroxydodecanoyl-[acyl-carrier protein] + CoA ⇌ Acyl carrier protein + (R)-3-Hydroxydodecanoyl-CoA in the cytosol. 3 Hydroxyacyl ACPCoA Transacylase, no gene assigned.
- (R)-3-Hydroxytetradecanoyl-[acyl-carrier protein] + CoA ⇌ Acyl carrier protein + (R)-3-hydroxytetradecanoyl-coa in the cytosol. 3 Hydroxyacyl ACPCoA Transacylase, no gene assigned.
- (R)-3-Hydroxyhexanoyl-[acyl-carrier protein] + CoA ⇌ Acyl carrier protein + (R)-Hydroxyhexanoyl-CoA in the cytosol. 3 Hydroxyacyl ACPCoA Transacylase, no gene assigned.
- (R)-3-Hydroxyoctanoyl-[acyl-carrier protein] + CoA ⇌ Acyl carrier protein + (R)-Hydroxyoctanoyl-CoA in the cytosol. 3 Hydroxyacyl ACPCoA Transacylase, no gene assigned.
- (R)-Hydroxyoctanoyl-CoA + Medium-chain length Polyhydroxyalkanoate growing. → CoA + C8:0-Medium-chain length Polyhydroxyalkanoate. in the cytosol. PHAPC80, encoded by WP_006915040.1.
- CoA + C8:0-Medium-chain length Polyhydroxyalkanoate. → (R)-Hydroxyoctanoyl-CoA + Medium-chain length Polyhydroxyalkanoate growing. in the cytosol. DPHAPC80, encoded by WP_006915042.1.
- 3-Oxooctanoyl-CoA + H+ + NADPH ⇌ NADP+ + (R)-Hydroxyoctanoyl-CoA in the cytosol. 3R  3 Hydroxyacyl CoANADP oxidoreductase (EC 1.1.1.36), encoded by WP_006912783.1.
- (R)-Hydroxydecanoyl-CoA + Medium-chain length Polyhydroxyalkanoate growing. → CoA + C10:0-Medium-chain length Polyhydroxyalkanoate. in the cytosol. PHAPC100, encoded by WP_006915040.1.
- CoA + C10:0-Medium-chain length Polyhydroxyalkanoate. → (R)-Hydroxydecanoyl-CoA + Medium-chain length Polyhydroxyalkanoate growing. in the cytosol. DPHAPC100, encoded by WP_006915042.1.
- 3-Oxodecanoyl-CoA + H+ + NADPH ⇌ NADP+ + (R)-Hydroxydecanoyl-CoA in the cytosol. 3R  3 Hydroxyacyl CoANADP oxidoreductase (EC 1.1.1.36), encoded by WP_006912783.1.
- (R)-3-Hydroxydodecanoyl-CoA + Medium-chain length Polyhydroxyalkanoate growing. → CoA + C12:0-Medium-chain length Polyhydroxyalkanoate. in the cytosol. PHAPC120, encoded by WP_006915040.1.
- CoA + C12:0-Medium-chain length Polyhydroxyalkanoate. → (R)-3-Hydroxydodecanoyl-CoA + Medium-chain length Polyhydroxyalkanoate growing. in the cytosol. DPHAPC120, encoded by WP_006915042.1.
- 3-Oxododecanoyl-CoA + H+ + NADPH ⇌ NADP+ + (R)-3-Hydroxydodecanoyl-CoA in the cytosol. R  Hydroxyacyl CoANADP oxidoreductase, encoded by WP_006912783.1.
- (R)-Hydroxydodecanoyl-5-en-CoA + Medium-chain length Polyhydroxyalkanoate growing. → CoA + C12:1-Medium-chain length Polyhydroxyalkanoate. in the cytosol. PHAPC121, encoded by WP_006915040.1.
- CoA + C12:1-Medium-chain length Polyhydroxyalkanoate. → (R)-Hydroxydodecanoyl-5-en-CoA + Medium-chain length Polyhydroxyalkanoate growing. in the cytosol. DPHAPC121, encoded by WP_006915042.1.
- (R)-3-hydroxytetradecanoyl-coa + Medium-chain length Polyhydroxyalkanoate growing. → CoA + C14:0-Medium-chain length Polyhydroxyalkanoate. in the cytosol. PHAPC140, encoded by WP_006915040.1.
- CoA + C14:0-Medium-chain length Polyhydroxyalkanoate. → (R)-3-hydroxytetradecanoyl-coa + Medium-chain length Polyhydroxyalkanoate growing. in the cytosol. DPHAPC140, encoded by WP_006915042.1.
- 3-Oxotetradecanoyl-CoA + H+ + NADPH ⇌ NADP+ + (R)-3-hydroxytetradecanoyl-coa in the cytosol. 3R  3 Hydroxyacyl CoANADP oxidoreductase (EC 1.1.1.36), encoded by WP_006912783.1.
- (R)-3-hydroxy-cis-myristol-7-eoyl-CoA + Medium-chain length Polyhydroxyalkanoate growing. → CoA + C14:1-Medium-chain length Polyhydroxyalkanoate. in the cytosol. PHAPC141, encoded by WP_006915040.1.
- CoA + C14:1-Medium-chain length Polyhydroxyalkanoate. → (R)-3-hydroxy-cis-myristol-7-eoyl-CoA + Medium-chain length Polyhydroxyalkanoate growing. in the cytosol. DPHAPC141, encoded by WP_006915042.1.
- (R)-Hydroxyhexanoyl-CoA + Medium-chain length Polyhydroxyalkanoate growing. → CoA + C6:0-Medium-chain length Polyhydroxyalkanoate in the cytosol. PHAPC60, encoded by WP_006915040.1.
- CoA + C6:0-Medium-chain length Polyhydroxyalkanoate → (R)-Hydroxyhexanoyl-CoA + Medium-chain length Polyhydroxyalkanoate growing. in the cytosol. DPHAPC60, encoded by WP_006915042.1.
- 3-Oxohexanoyl-CoA + H+ + NADPH ⇌ NADP+ + (R)-Hydroxyhexanoyl-CoA in the cytosol. 3R  3 Hydroxyacyl CoANADP oxidoreductase (EC 1.1.1.36), encoded by WP_006912783.1.

Subsystem: PHAs Metabolism